Organism: Ananas comosus
Source: MapMan bin assignment (PLAZA 5.0)

Genes assigned to this bin (1):
- Aco011099

MapMan bin: Chromatin organisation > DNA methylation > RNA-directed DNA methylation (RdDM) pathway > RDR2-polymerase accessory protein (CLSY1/2)
Identifier: 12.5.1.10
Parent bin: Chromatin organisation > DNA methylation > RNA-directed DNA methylation (RdDM) pathway
